Sme2.5_01420.1_g00008.1 targets
Solanum melongena, PlantRegMap

Method: promoter scan with the factor's binding motif, no further support

Genes with the motif in their promoter (570):
Sme2.5_00002.1_g00007.1, Sme2.5_00002.1_g00012.1, Sme2.5_00010.1_g00011.1, Sme2.5_00013.1_g00004.1, Sme2.5_00013.1_g00021.1, Sme2.5_00021.1_g00007.1, Sme2.5_00024.1_g00025.1, Sme2.5_00036.1_g00016.1, Sme2.5_00037.1_g00013.1, Sme2.5_00044.1_g00005.1, Sme2.5_00047.1_g00001.1, Sme2.5_00052.1_g00016.1, Sme2.5_00062.1_g00006.1, Sme2.5_00079.1_g00012.1, Sme2.5_00081.1_g00023.1, Sme2.5_00082.1_g00010.1, Sme2.5_00085.1_g00007.1, Sme2.5_00085.1_g00026.1, Sme2.5_00086.1_g00010.1, Sme2.5_00088.1_g00009.1, Sme2.5_00096.1_g00001.1, Sme2.5_00111.1_g00019.1, Sme2.5_00115.1_g00017.1, Sme2.5_00115.1_g00024.1, Sme2.5_00127.1_g00025.1,
Sme2.5_00142.1_g00016.1, Sme2.5_00146.1_g00002.1, Sme2.5_00147.1_g00014.1, Sme2.5_00152.1_g00008.1, Sme2.5_00155.1_g00012.1, Sme2.5_00156.1_g00003.1, Sme2.5_00160.1_g00003.1, Sme2.5_00164.1_g00024.1, Sme2.5_00176.1_g00009.1, Sme2.5_00179.1_g00007.1, Sme2.5_00179.1_g00008.1, Sme2.5_00195.1_g00009.1, Sme2.5_00195.1_g00016.1, Sme2.5_00201.1_g00012.1, Sme2.5_00212.1_g00007.1, Sme2.5_00212.1_g00016.1, Sme2.5_00226.1_g00009.1, Sme2.5_00237.1_g00006.1, Sme2.5_00245.1_g00023.1, Sme2.5_00248.1_g00009.1, Sme2.5_00251.1_g00008.1, Sme2.5_00262.1_g00008.1, Sme2.5_00264.1_g00026.1, Sme2.5_00265.1_g00006.1, Sme2.5_00272.1_g00014.1,
Sme2.5_00275.1_g00015.1, Sme2.5_00298.1_g00014.1, Sme2.5_00305.1_g00001.1, Sme2.5_00306.1_g00007.1, Sme2.5_00307.1_g00009.1, Sme2.5_00308.1_g00004.1, Sme2.5_00311.1_g00016.1, Sme2.5_00317.1_g00018.1, Sme2.5_00325.1_g00015.1, Sme2.5_00328.1_g00003.1, Sme2.5_00329.1_g00010.1, Sme2.5_00344.1_g00011.1, Sme2.5_00345.1_g00010.1, Sme2.5_00352.1_g00010.1, Sme2.5_00369.1_g00014.1, Sme2.5_00389.1_g00014.1, Sme2.5_00396.1_g00003.1, Sme2.5_00406.1_g00024.1, Sme2.5_00414.1_g00005.1, Sme2.5_00414.1_g00007.1, Sme2.5_00455.1_g00008.1, Sme2.5_00456.1_g00001.1, Sme2.5_00465.1_g00011.1, Sme2.5_00473.1_g00001.1, Sme2.5_00473.1_g00008.1,
Sme2.5_00475.1_g00006.1, Sme2.5_00507.1_g00008.1, Sme2.5_00513.1_g00008.1, Sme2.5_00523.1_g00011.1, Sme2.5_00539.1_g00008.1, Sme2.5_00544.1_g00008.1, Sme2.5_00568.1_g00004.1, Sme2.5_00594.1_g00007.1, Sme2.5_00601.1_g00013.1, Sme2.5_00604.1_g00004.1, Sme2.5_00617.1_g00013.1, Sme2.5_00620.1_g00007.1, Sme2.5_00626.1_g00002.1, Sme2.5_00626.1_g00003.1, Sme2.5_00628.1_g00004.1, Sme2.5_00630.1_g00001.1, Sme2.5_00640.1_g00008.1, Sme2.5_00646.1_g00017.1, Sme2.5_00650.1_g00008.1, Sme2.5_00664.1_g00010.1, Sme2.5_00667.1_g00004.1, Sme2.5_00675.1_g00006.1, Sme2.5_00693.1_g00005.1, Sme2.5_00704.1_g00013.1, Sme2.5_00710.1_g00011.1,
Sme2.5_00719.1_g00009.1, Sme2.5_00742.1_g00008.1, Sme2.5_00749.1_g00007.1, Sme2.5_00750.1_g00001.1, Sme2.5_00756.1_g00004.1, Sme2.5_00757.1_g00002.1, Sme2.5_00758.1_g00017.1, Sme2.5_00770.1_g00004.1, Sme2.5_00786.1_g00011.1, Sme2.5_00803.1_g00020.1, Sme2.5_00804.1_g00011.1, Sme2.5_00808.1_g00005.1, Sme2.5_00810.1_g00023.1, Sme2.5_00816.1_g00002.1, Sme2.5_00817.1_g00004.1, Sme2.5_00818.1_g00015.1, Sme2.5_00824.1_g00004.1, Sme2.5_00842.1_g00005.1, Sme2.5_00851.1_g00013.1, Sme2.5_00860.1_g00005.1, Sme2.5_00860.1_g00006.1, Sme2.5_00879.1_g00012.1, Sme2.5_00916.1_g00002.1, Sme2.5_00917.1_g00006.1, Sme2.5_00935.1_g00019.1,
Sme2.5_00938.1_g00008.1, Sme2.5_00950.1_g00010.1, Sme2.5_00952.1_g00009.1, Sme2.5_00962.1_g00012.1, Sme2.5_00994.1_g00004.1, Sme2.5_01065.1_g00004.1, Sme2.5_01073.1_g00011.1, Sme2.5_01075.1_g00003.1, Sme2.5_01075.1_g00006.1, Sme2.5_01078.1_g00009.1, Sme2.5_01085.1_g00005.1, Sme2.5_01113.1_g00007.1, Sme2.5_01113.1_g00015.1, Sme2.5_01158.1_g00001.1, Sme2.5_01163.1_g00012.1, Sme2.5_01184.1_g00005.1, Sme2.5_01207.1_g00010.1, Sme2.5_01225.1_g00005.1, Sme2.5_01225.1_g00006.1, Sme2.5_01232.1_g00010.1, Sme2.5_01232.1_g00012.1, Sme2.5_01232.1_g00013.1, Sme2.5_01235.1_g00006.1, Sme2.5_01278.1_g00002.1, Sme2.5_01285.1_g00015.1,
Sme2.5_01332.1_g00011.1, Sme2.5_01372.1_g00007.1, Sme2.5_01372.1_g00013.1, Sme2.5_01392.1_g00011.1, Sme2.5_01437.1_g00008.1, Sme2.5_01448.1_g00003.1, Sme2.5_01481.1_g00006.1, Sme2.5_01531.1_g00010.1, Sme2.5_01542.1_g00008.1, Sme2.5_01557.1_g00010.1, Sme2.5_01560.1_g00003.1, Sme2.5_01567.1_g00005.1, Sme2.5_01584.1_g00002.1, Sme2.5_01605.1_g00004.1, Sme2.5_01605.1_g00005.1, Sme2.5_01607.1_g00014.1, Sme2.5_01613.1_g00005.1, Sme2.5_01614.1_g00009.1, Sme2.5_01622.1_g00011.1, Sme2.5_01645.1_g00005.1, Sme2.5_01664.1_g00001.1, Sme2.5_01664.1_g00004.1, Sme2.5_01667.1_g00001.1, Sme2.5_01684.1_g00009.1, Sme2.5_01710.1_g00007.1,
Sme2.5_01710.1_g00008.1, Sme2.5_01720.1_g00010.1, Sme2.5_01724.1_g00010.1, Sme2.5_01750.1_g00004.1, Sme2.5_01788.1_g00002.1, Sme2.5_01810.1_g00007.1, Sme2.5_01810.1_g00008.1, Sme2.5_01815.1_g00006.1, Sme2.5_01822.1_g00002.1, Sme2.5_01835.1_g00011.1, Sme2.5_01847.1_g00005.1, Sme2.5_01873.1_g00012.1, Sme2.5_01883.1_g00002.1, Sme2.5_01893.1_g00005.1, Sme2.5_01901.1_g00007.1, Sme2.5_01902.1_g00006.1, Sme2.5_01928.1_g00005.1, Sme2.5_01930.1_g00003.1, Sme2.5_01945.1_g00010.1, Sme2.5_01956.1_g00009.1, Sme2.5_01959.1_g00004.1, Sme2.5_01971.1_g00011.1, Sme2.5_02000.1_g00019.1, Sme2.5_02005.1_g00002.1, Sme2.5_02009.1_g00004.1,
Sme2.5_02038.1_g00004.1, Sme2.5_02074.1_g00014.1, Sme2.5_02074.1_g00015.1, Sme2.5_02083.1_g00002.1, Sme2.5_02111.1_g00004.1, Sme2.5_02127.1_g00001.1, Sme2.5_02134.1_g00007.1, Sme2.5_02161.1_g00003.1, Sme2.5_02201.1_g00008.1, Sme2.5_02210.1_g00007.1, Sme2.5_02216.1_g00005.1, Sme2.5_02218.1_g00007.1, Sme2.5_02230.1_g00011.1, Sme2.5_02235.1_g00001.1, Sme2.5_02262.1_g00002.1, Sme2.5_02265.1_g00003.1, Sme2.5_02267.1_g00011.1, Sme2.5_02268.1_g00001.1, Sme2.5_02291.1_g00002.1, Sme2.5_02293.1_g00004.1, Sme2.5_02311.1_g00006.1, Sme2.5_02328.1_g00004.1, Sme2.5_02342.1_g00001.1, Sme2.5_02366.1_g00002.1, Sme2.5_02368.1_g00005.1,
Sme2.5_02386.1_g00004.1, Sme2.5_02389.1_g00010.1, Sme2.5_02396.1_g00005.1, Sme2.5_02406.1_g00006.1, Sme2.5_02408.1_g00008.1, Sme2.5_02443.1_g00003.1, Sme2.5_02562.1_g00001.1, Sme2.5_02565.1_g00001.1, Sme2.5_02576.1_g00002.1, Sme2.5_02581.1_g00005.1, Sme2.5_02595.1_g00001.1, Sme2.5_02624.1_g00005.1, Sme2.5_02634.1_g00007.1, Sme2.5_02634.1_g00008.1, Sme2.5_02642.1_g00004.1, Sme2.5_02681.1_g00006.1, Sme2.5_02758.1_g00008.1, Sme2.5_02811.1_g00014.1, Sme2.5_02816.1_g00003.1, Sme2.5_02830.1_g00001.1, Sme2.5_02831.1_g00005.1, Sme2.5_02865.1_g00004.1, Sme2.5_02870.1_g00005.1, Sme2.5_02887.1_g00004.1, Sme2.5_02889.1_g00010.1,
Sme2.5_02890.1_g00005.1, Sme2.5_02890.1_g00007.1, Sme2.5_02911.1_g00005.1, Sme2.5_02921.1_g00009.1, Sme2.5_02925.1_g00003.1, Sme2.5_02929.1_g00001.1, Sme2.5_02929.1_g00006.1, Sme2.5_02962.1_g00003.1, Sme2.5_02980.1_g00004.1, Sme2.5_03009.1_g00005.1, Sme2.5_03029.1_g00003.1, Sme2.5_03079.1_g00002.1, Sme2.5_03092.1_g00004.1, Sme2.5_03114.1_g00003.1, Sme2.5_03145.1_g00004.1, Sme2.5_03276.1_g00003.1, Sme2.5_03281.1_g00004.1, Sme2.5_03296.1_g00001.1, Sme2.5_03319.1_g00007.1, Sme2.5_03347.1_g00006.1, Sme2.5_03355.1_g00006.1, Sme2.5_03385.1_g00003.1, Sme2.5_03418.1_g00001.1, Sme2.5_03420.1_g00005.1, Sme2.5_03436.1_g00008.1,
Sme2.5_03438.1_g00004.1, Sme2.5_03468.1_g00002.1, Sme2.5_03474.1_g00003.1, Sme2.5_03491.1_g00005.1, Sme2.5_03493.1_g00001.1, Sme2.5_03525.1_g00004.1, Sme2.5_03529.1_g00009.1, Sme2.5_03533.1_g00001.1, Sme2.5_03561.1_g00005.1, Sme2.5_03575.1_g00003.1, Sme2.5_03596.1_g00004.1, Sme2.5_03601.1_g00004.1, Sme2.5_03614.1_g00006.1, Sme2.5_03617.1_g00010.1, Sme2.5_03670.1_g00007.1, Sme2.5_03694.1_g00001.1, Sme2.5_03717.1_g00002.1, Sme2.5_03745.1_g00004.1, Sme2.5_03754.1_g00004.1, Sme2.5_03766.1_g00008.1, Sme2.5_03785.1_g00003.1, Sme2.5_03824.1_g00002.1, Sme2.5_03834.1_g00001.1, Sme2.5_03835.1_g00003.1, Sme2.5_03835.1_g00005.1,
Sme2.5_03835.1_g00008.1, Sme2.5_03860.1_g00005.1, Sme2.5_03866.1_g00002.1, Sme2.5_03892.1_g00005.1, Sme2.5_03961.1_g00002.1, Sme2.5_03984.1_g00005.1, Sme2.5_04007.1_g00015.1, Sme2.5_04008.1_g00002.1, Sme2.5_04011.1_g00004.1, Sme2.5_04018.1_g00002.1, Sme2.5_04057.1_g00003.1, Sme2.5_04074.1_g00007.1, Sme2.5_04093.1_g00001.1, Sme2.5_04096.1_g00001.1, Sme2.5_04098.1_g00002.1, Sme2.5_04098.1_g00003.1, Sme2.5_04098.1_g00008.1, Sme2.5_04158.1_g00008.1, Sme2.5_04158.1_g00009.1, Sme2.5_04212.1_g00003.1, Sme2.5_04249.1_g00005.1, Sme2.5_04252.1_g00001.1, Sme2.5_04264.1_g00001.1, Sme2.5_04294.1_g00005.1, Sme2.5_04351.1_g00005.1,
Sme2.5_04365.1_g00003.1, Sme2.5_04368.1_g00004.1, Sme2.5_04375.1_g00013.1, Sme2.5_04401.1_g00003.1, Sme2.5_04411.1_g00002.1, Sme2.5_04453.1_g00002.1, Sme2.5_04476.1_g00002.1, Sme2.5_04493.1_g00001.1, Sme2.5_04513.1_g00005.1, Sme2.5_04541.1_g00005.1, Sme2.5_04556.1_g00005.1, Sme2.5_04644.1_g00001.1, Sme2.5_04644.1_g00002.1, Sme2.5_04646.1_g00003.1, Sme2.5_04660.1_g00001.1, Sme2.5_04665.1_g00003.1, Sme2.5_04711.1_g00003.1, Sme2.5_04722.1_g00003.1, Sme2.5_04788.1_g00001.1, Sme2.5_04890.1_g00002.1, Sme2.5_04896.1_g00002.1, Sme2.5_04927.1_g00004.1, Sme2.5_04947.1_g00001.1, Sme2.5_05022.1_g00002.1, Sme2.5_05052.1_g00006.1,
Sme2.5_05054.1_g00001.1, Sme2.5_05087.1_g00004.1, Sme2.5_05118.1_g00001.1, Sme2.5_05149.1_g00005.1, Sme2.5_05182.1_g00001.1, Sme2.5_05197.1_g00003.1, Sme2.5_05262.1_g00006.1, Sme2.5_05268.1_g00005.1, Sme2.5_05269.1_g00005.1, Sme2.5_05353.1_g00003.1, Sme2.5_05397.1_g00001.1, Sme2.5_05420.1_g00002.1, Sme2.5_05438.1_g00004.1, Sme2.5_05485.1_g00001.1, Sme2.5_05496.1_g00002.1, Sme2.5_05653.1_g00001.1, Sme2.5_05657.1_g00005.1, Sme2.5_05685.1_g00008.1, Sme2.5_05749.1_g00001.1, Sme2.5_05768.1_g00004.1, Sme2.5_05776.1_g00002.1, Sme2.5_05801.1_g00001.1, Sme2.5_05812.1_g00002.1, Sme2.5_05813.1_g00001.1, Sme2.5_05889.1_g00004.1,
Sme2.5_05916.1_g00002.1, Sme2.5_05929.1_g00001.1, Sme2.5_05957.1_g00001.1, Sme2.5_05995.1_g00003.1, Sme2.5_06039.1_g00004.1, Sme2.5_06052.1_g00002.1, Sme2.5_06057.1_g00002.1, Sme2.5_06083.1_g00005.1, Sme2.5_06084.1_g00005.1, Sme2.5_06178.1_g00002.1, Sme2.5_06197.1_g00003.1, Sme2.5_06228.1_g00005.1, Sme2.5_06244.1_g00003.1, Sme2.5_06244.1_g00004.1, Sme2.5_06247.1_g00002.1, Sme2.5_06271.1_g00002.1, Sme2.5_06278.1_g00003.1, Sme2.5_06282.1_g00004.1, Sme2.5_06301.1_g00001.1, Sme2.5_06324.1_g00005.1, Sme2.5_06433.1_g00005.1, Sme2.5_06507.1_g00005.1, Sme2.5_06526.1_g00001.1, Sme2.5_06700.1_g00002.1, Sme2.5_06710.1_g00003.1,
Sme2.5_06723.1_g00002.1, Sme2.5_06736.1_g00002.1, Sme2.5_06755.1_g00002.1, Sme2.5_06777.1_g00003.1, Sme2.5_06884.1_g00003.1, Sme2.5_06898.1_g00004.1, Sme2.5_06900.1_g00002.1, Sme2.5_06907.1_g00004.1, Sme2.5_06952.1_g00001.1, Sme2.5_06963.1_g00001.1, Sme2.5_06963.1_g00002.1, Sme2.5_06974.1_g00001.1, Sme2.5_06986.1_g00002.1, Sme2.5_07058.1_g00003.1, Sme2.5_07116.1_g00003.1, Sme2.5_07321.1_g00001.1, Sme2.5_07397.1_g00003.1, Sme2.5_07437.1_g00002.1, Sme2.5_07514.1_g00002.1, Sme2.5_07570.1_g00001.1, Sme2.5_07582.1_g00001.1, Sme2.5_07635.1_g00001.1, Sme2.5_07635.1_g00002.1, Sme2.5_07676.1_g00005.1, Sme2.5_07684.1_g00001.1,
Sme2.5_07701.1_g00001.1, Sme2.5_07724.1_g00003.1, Sme2.5_07734.1_g00004.1, Sme2.5_07785.1_g00002.1, Sme2.5_07798.1_g00002.1, Sme2.5_07987.1_g00001.1, Sme2.5_07995.1_g00005.1, Sme2.5_08043.1_g00001.1, Sme2.5_08138.1_g00003.1, Sme2.5_08173.1_g00001.1, Sme2.5_08191.1_g00001.1, Sme2.5_08193.1_g00004.1, Sme2.5_08221.1_g00001.1, Sme2.5_08253.1_g00005.1, Sme2.5_08262.1_g00003.1, Sme2.5_08267.1_g00001.1, Sme2.5_08341.1_g00002.1, Sme2.5_08385.1_g00001.1, Sme2.5_08405.1_g00001.1, Sme2.5_08489.1_g00004.1, Sme2.5_08503.1_g00005.1, Sme2.5_08508.1_g00001.1, Sme2.5_08520.1_g00001.1, Sme2.5_08588.1_g00002.1, Sme2.5_08667.1_g00006.1,
Sme2.5_08721.1_g00002.1, Sme2.5_08798.1_g00004.1, Sme2.5_08798.1_g00005.1, Sme2.5_08814.1_g00002.1, Sme2.5_08843.1_g00002.1, Sme2.5_08885.1_g00001.1, Sme2.5_08909.1_g00001.1, Sme2.5_08914.1_g00003.1, Sme2.5_08944.1_g00002.1, Sme2.5_09025.1_g00003.1, Sme2.5_09092.1_g00002.1, Sme2.5_09238.1_g00002.1, Sme2.5_09293.1_g00001.1, Sme2.5_09353.1_g00002.1, Sme2.5_09492.1_g00002.1, Sme2.5_09494.1_g00004.1, Sme2.5_09527.1_g00002.1, Sme2.5_09743.1_g00002.1, Sme2.5_09775.1_g00002.1, Sme2.5_09783.1_g00001.1, Sme2.5_09917.1_g00002.1, Sme2.5_10081.1_g00001.1, Sme2.5_10117.1_g00001.1, Sme2.5_10189.1_g00001.1, Sme2.5_10272.1_g00001.1,
Sme2.5_10343.1_g00003.1, Sme2.5_10393.1_g00003.1, Sme2.5_10484.1_g00002.1, Sme2.5_10494.1_g00001.1, Sme2.5_10498.1_g00003.1, Sme2.5_10557.1_g00002.1, Sme2.5_10782.1_g00002.1, Sme2.5_10794.1_g00001.1, Sme2.5_11006.1_g00002.1, Sme2.5_11084.1_g00001.1, Sme2.5_11242.1_g00001.1, Sme2.5_11268.1_g00001.1, Sme2.5_11448.1_g00002.1, Sme2.5_11483.1_g00002.1, Sme2.5_11494.1_g00001.1, Sme2.5_11494.1_g00002.1, Sme2.5_11513.1_g00002.1, Sme2.5_11579.1_g00003.1, Sme2.5_11709.1_g00004.1, Sme2.5_11718.1_g00001.1, Sme2.5_11792.1_g00002.1, Sme2.5_11954.1_g00002.1, Sme2.5_12014.1_g00001.1, Sme2.5_12033.1_g00001.1, Sme2.5_12182.1_g00002.1,
Sme2.5_12204.1_g00002.1, Sme2.5_12267.1_g00002.1, Sme2.5_12394.1_g00001.1, Sme2.5_12399.1_g00001.1, Sme2.5_12461.1_g00002.1, Sme2.5_12620.1_g00001.1, Sme2.5_12671.1_g00003.1, Sme2.5_12696.1_g00001.1, Sme2.5_12700.1_g00001.1, Sme2.5_12774.1_g00004.1, Sme2.5_12834.1_g00001.1, Sme2.5_13003.1_g00001.1, Sme2.5_13005.1_g00001.1, Sme2.5_13340.1_g00001.1, Sme2.5_13389.1_g00001.1, Sme2.5_13477.1_g00001.1, Sme2.5_13521.1_g00001.1, Sme2.5_13535.1_g00002.1, Sme2.5_13587.1_g00001.1, Sme2.5_13635.1_g00001.1, Sme2.5_13685.1_g00001.1, Sme2.5_13826.1_g00001.1, Sme2.5_13826.1_g00002.1, Sme2.5_14011.1_g00001.1, Sme2.5_14206.1_g00001.1,
Sme2.5_14224.1_g00001.1, Sme2.5_14264.1_g00002.1, Sme2.5_14582.1_g00001.1, Sme2.5_14792.1_g00001.1, Sme2.5_14970.1_g00002.1, Sme2.5_15119.1_g00001.1, Sme2.5_15402.1_g00001.1, Sme2.5_15642.1_g00001.1, Sme2.5_15670.1_g00003.1, Sme2.5_15685.1_g00002.1, Sme2.5_15714.1_g00002.1, Sme2.5_15717.1_g00001.1, Sme2.5_15795.1_g00002.1, Sme2.5_16251.1_g00001.1, Sme2.5_16467.1_g00002.1, Sme2.5_16727.1_g00001.1, Sme2.5_16867.1_g00001.1, Sme2.5_17015.1_g00001.1, Sme2.5_17116.1_g00002.1, Sme2.5_17545.1_g00001.1, Sme2.5_17671.1_g00001.1, Sme2.5_17698.1_g00001.1, Sme2.5_17732.1_g00001.1, Sme2.5_17904.1_g00001.1, Sme2.5_17979.1_g00001.1,
Sme2.5_18231.1_g00001.1, Sme2.5_18297.1_g00001.1, Sme2.5_18703.1_g00001.1, Sme2.5_18884.1_g00001.1, Sme2.5_18957.1_g00001.1, Sme2.5_18993.1_g00001.1, Sme2.5_19648.1_g00001.1, Sme2.5_19952.1_g00001.1, Sme2.5_20429.1_g00001.1, Sme2.5_21388.1_g00001.1, Sme2.5_21480.1_g00002.1, Sme2.5_21748.1_g00002.1, Sme2.5_22816.1_g00001.1, Sme2.5_23102.1_g00001.1, Sme2.5_23159.1_g00001.1, Sme2.5_23619.1_g00001.1, Sme2.5_25873.1_g00001.1, Sme2.5_30087.1_g00001.1, Sme2.5_32551.1_g00001.1, Sme2.5_33859.1_g00001.1
